A KEGG organism pathway
Organism: Candidatus Kinetoplastidibacterium crithidiae TCC036E (Prokaryotes > Bacteria > Betaproteobacteria > Kinetoplastidibacterium)
Projected from a reference pathway through KEGG orthologs, so not all of it need apply to this organism.

Reaction sequence 1
1) Phosphatidate => CDP-diacylglycerol. CTP + Phosphatidate <=> Diphosphate + CDP-diacylglycerol (R01799, EC 2.7.7.41). Catalysed by phosphatidate cytidylyltransferase: CDEE_0585.
2) CDP-diacylglycerol => Phosphatidylserine. CDP-diacylglycerol + L-Serine <=> CMP + Phosphatidylserine (R01800, EC 2.7.8.8). Catalysed by CDP-diacylglycerol---serine O-phosphatidyltransferase: CDEE_0816.
3) Phosphatidylserine => Phosphatidylethanolamine. Phosphatidylserine <=> Phosphatidylethanolamine + CO2 (R02055, EC 4.1.1.65). Catalysed by phosphatidylserine decarboxylase: CDEE_0614.

Further reactions
- sn-Glycerol 3-phosphate <=> Glycerone phosphate. sn-Glycerol 3-phosphate + NAD+ <=> Glycerone phosphate + NADH + H+ (R00842, EC 1.1.1.94). Catalysed by glycerol-3-phosphate dehydrogenase (NAD(P)+): CDEE_0072.
- 1-Acyl-sn-glycerol 3-phosphate => Phosphatidate. Phosphatidate + CoA <=> 1-Acyl-sn-glycerol 3-phosphate + Acyl-CoA (R02241, EC 2.3.1.51). Catalysed by 1-acyl-sn-glycerol-3-phosphate acyltransferase: CDEE_0887.
- sn-Glycerol 3-phosphate <=> Glycerone phosphate. sn-Glycerol 3-phosphate + NADP+ <=> Glycerone phosphate + NADPH + H+ (R00844, EC 1.1.1.94). Catalysed by glycerol-3-phosphate dehydrogenase (NAD(P)+): CDEE_0072.
- sn-Glycerol 3-phosphate => 1-Acyl-sn-glycerol 3-phosphate. Acyl phosphate + sn-Glycerol 3-phosphate <=> 1-Acyl-sn-glycerol 3-phosphate + Orthophosphate (R12241, EC 2.3.1.275). Catalysed by acyl phosphate:glycerol-3-phosphate acyltransferase: CDEE_0513.
- Phosphatidylglycerophosphate => Phosphatidylglycerol. Phosphatidylglycerophosphate + H2O <=> Phosphatidylglycerol + Orthophosphate (R02029, EC 3.1.3.27). Catalysed by phosphatidylglycerophosphatase A: CDEE_0526.
- CDP-diacylglycerol + Phosphatidylglycerol => Cardiolipin. Phosphatidylglycerol + CDP-diacylglycerol <=> Cardiolipin + CMP (R02030, EC 2.7.8.41). Catalysed by cardiolipin synthase (CMP-forming): CDEE_0416.

Compounds on the reference map, across all species
Acyl-CoA; L-Serine; Acetaldehyde; sn-Glycerol 3-phosphate; Glycerone phosphate; Choline; Phosphatidylcholine; Ethanolamine; CDP-diacylglycerol; CDP-choline; Phosphatidylglycerol; Ethanolamine phosphate; Phosphatidylethanolamine; Phosphatidate; CDP-glycerol; CDP-ethanolamine; Choline phosphate; sn-Glycerol 1-phosphate; 1,2-Diacyl-sn-glycerol; sn-Glycero-3-phosphocholine; 1-Acyl-sn-glycerol 3-phosphate; 1-Phosphatidyl-D-myo-inositol; N-Methylethanolamine phosphate; sn-Glycero-3-phosphoethanolamine; Phosphatidyl-N-methylethanolamine; Acetylcholine; Phosphatidylserine; Acylglycerone phosphate; 1-Acylglycerophosphoinositol; L-Serine-phosphoethanolamine; Phosphatidylglycerophosphate; 2-Acyl-sn-glycerol 3-phosphate; 1-Acyl-sn-glycero-3-phosphocholine; 2-Acyl-sn-glycero-3-phosphocholine; Phosphatidyl-N-dimethylethanolamine; 1-Acyl-sn-glycero-3-phosphoethanolamine; 3-(O-Geranylgeranyl)-sn-glycerol 1-phosphate; 2,3-Bis-(O-geranylgeranyl)-sn-glycerol 1-phosphate; 2-Acyl-sn-glycero-3-phosphoethanolamine; 2-Acyl-sn-glycero-3-phosphoserine; Aminoacyl-phosphatidylglycerol; Cardiolipin; Triethanolamine; Diethanolamine; Phosphodimethylethanolamine; CDP-2,3-bis-(O-geranylgeranyl)-sn-glycerol; 1-Acyl-sn-glycero-3-phosphoserine; 1-Acyl-sn-glycero-3-phosphoglycerol; Monolysocardiolipin; Diacylglycerylhomoserine; Diacylglyceryl-N,N,N-trimethylhomoserine; 2,3-Bis-(O-geranylgeranyl)-sn-glycero-1-phospho-L-serine; 2,3-Bis-(O-phytanyl)-sn-glycerol 1-phosphate; Heptaprenylglyceryl phosphate; Heptaprenylglycerol; Diacetylheptaprenylglycerol

The pathway described above: Glycerophospholipid metabolism - Candidatus Kinetoplastidibacterium crithidiae TCC036E
KEGG pathway kct00564
Class: Metabolism > Lipid metabolism

Modules complete in this genome
- Phosphatidylethanolamine (PE) biosynthesis, PA => PS => PE (M00093)

Related pathways
- Glycolysis / Gluconeogenesis; Glycine, serine and threonine metabolism; Glycerolipid metabolism; Inositol phosphate metabolism; Pyruvate metabolism
